# Ubiquitin mediated proteolysis - Cyanidioschyzon merolae
KEGG pathway cme04120
Organism: Cyanidioschyzon merolae (Eukaryotes > Plants > Red algae > Bangiophyceae)
Projected from a reference pathway through KEGG orthologs, so not all of it need apply to this organism.
Class: Genetic Information Processing > Folding, sorting and degradation

Genes
- CYME_CMC045C: 60S ribosomal protein L40, ubiquitin fusion protein [K02927]
- CYME_CMK296C: ubiquitin with short C-terminal extension [K02927]
- CYME_CMN125C: 40S ribosomal protein S27A, ubiquitin fusion protein [K02977]
- CYME_CMI034C: ubiquitin-activating enzyme E1 [K03178; EC 6.2.1.45]
- CYME_CMC124C: Smt3-activating enzyme E1 N subunit [K10684; EC 6.2.1.45]
- CYME_CME143C: Smt3-activating enzyme E1 C subunit [K10685; EC 6.2.1.45]
- CYME_CMM282C: Rub1-activating enzyme E1 C subunit [K10686; EC 6.2.1.64]
- CYME_CMK253C: probable ubiquitin conjugating enzyme E2 [K10573; EC 2.3.2.23]
- CYME_CMG136C: probable ubiquitin-conjugating enzyme E2 [K10573; EC 2.3.2.23]
- CYME_CMP181C: similar to ubiquitin conjugating enzyme E2 [K06688; EC 2.3.2.23]
- CYME_CMD152C: probable ubiquitin-conjugating enzyme E2 [K06689; EC 2.3.2.23]
- CYME_CMB015C: probable ubiquitin-conjugating enzyme E2 [K20217; EC 2.3.2.23]
- CYME_CMS503C: probable ubiquitin-conjugating enzyme E2 [K10575; EC 2.3.2.23]
- CYME_CMH227C: probable ubiquitin conjugating enzyme E2 [K10576; EC 2.3.2.23]
- CYME_CMK193C: Smt3-conjugating enzyme E2 [K10577]
- CYME_CME162C: Rub1-conjugating enzyme E2 [K10579; EC 2.3.2.34]
- CYME_CMR010C: probable ubiquitin conjugating enzyme E2 [K10580; EC 2.3.2.23]
- CYME_CMS304C: probable ubiquitin conjugating enzyme E2 [K10583; EC 2.3.2.23]
- CYME_CMQ038C: similar to ubiquitin conjugating enzyme E2 [K10688; EC 2.3.2.23, 2.3.2.25]
- CYME_CMM271C: ubiquitin-protein isopeptide ligase E3 [K10589; EC 2.3.2.26]
- CYME_CMI198C: probable ubiquitin fusion degradation protein Ufd4p [K10590; EC 2.3.2.26]
- CYME_CMB070C: ubiquitin protein ligase E3A [K10615; EC 2.3.2.26]
- CYME_CMS041C: ubiquitin conjugation factor E4 B [K10597; EC 2.3.2.27]
- CYME_CMK039C: photoregulatory zinc-finger protein COP1 [K10143; EC 2.3.2.27]
- CYME_CMG063C: similar to RNA helicase II binding protein [K04706; EC 2.3.2.-]
- CYME_CMG190C: unknown zinc finger protein [K10601; EC 2.3.2.27]
- CYME_CMQ058C: hypothetical protein [K10606; EC 2.3.2.27]
- CYME_CMQ353C: ring-box protein 1 [K03868; EC 2.3.2.32]
- CYME_CMT046C: cullin 1 [K03347]
- CYME_CMP118C: E3 ubiquitin ligase SCF complex SKP1 subunit [K03094]
- CYME_CMD168C: elongin C [K03872]
- CYME_CMD063C: hypothetical protein [K03871]
- CYME_CMM291C: cullin 3 [K03869]
- CYME_CMN113C: cullin 4 [K10609]
- CYME_CMR264C: UV-damaged DNA binding protein [K10610]
- CYME_CMS386C: anaphase promoting complex subunit 11 [K03358]
- CYME_CMC102C: anaphase-promoting complex subunit 2 [K03349]
- CYME_CMA138C: cell cycle switch protein [K03363]
- CYME_CMQ242C: WD-repeat cell cycle regulatory protein [K03364]
- CYME_CMR081C: similar to meiotic check point regulator [K03348]
- CYME_CMR407C: cell division cycle protein cdc27 [K03350]
- CYME_CMF102C: similar to cell division cycle protein cdc16 [K03353]
- CYME_CML190C: cell division cycle protein cdc23 [K03355]
- CYME_CMP321C: similar to anaphase-promoting complex subunit 10 [K03357]
